# Protein biosynthesis > organelle machinery > mitochondrial ribosome > small ribosomal subunit proteome > component mtRPS10

Organism: Oryza sativa ssp. japonica
Source: MapMan bin assignment (PLAZA 5.0)

Genes assigned to this bin (1):
- LOC4352353 (small ribosomal subunit protein uS10m)

Identifier: 17.7.1.2.8
Parent bin: Protein biosynthesis > organelle machinery > mitochondrial ribosome > small ribosomal subunit proteome
